Organism: Canis lupus familiaris

Ligands in cell-cell communication lists:
- [this receptor]: listed by ConnectomeDB2025; inferred from the human pair; PMID 25171406

Receptor: PCDHGB5